Cell wall organisation > hemicellulose > xylan > biosynthesis > galacturonosyltransferase
Cenchrus purpureus, MapMan bin assignment (PLAZA 5.0)

Identifier: 21.2.2.1.1
Parent bin: Cell wall organisation > hemicellulose > xylan > biosynthesis

Genes assigned to this bin (17):
- GWHGAORA006080
- GWHGAORA016649
- GWHGAORA019164
- GWHGAORA022121
- GWHGAORA022151
- GWHGAORA025210
- GWHGAORA027263
- GWHGAORA027608
- GWHGAORA049791
- GWHGAORA051439
- GWHGAORA055685
- GWHGAORA056033
- GWHGAORA056047
- GWHGAORA056578
- GWHGAORA060682
- GWHGAORA062417
- GWHGAORA064828
